Organism: Spirodela polyrhiza
Source: MapMan bin assignment (PLAZA 5.0)

Genes assigned to this bin (3):
- Spipo19G0027000
- Spipo3G0048000
- Spipo6G0004500

MapMan bin: Redox homeostasis > thiol-based redox regulation > methionine sulfoxide reductase activities > methionine R-enantiomer sulfoxide reductase (MsrB)
Identifier: 10.4.4.2
Parent bin: Redox homeostasis > thiol-based redox regulation > methionine sulfoxide reductase activities
